Organism: Parasulfuritortus cantonensis. Proteins placed by automatic annotation (unreviewed entries).

Sub-pathway: malonyl-CoA from acetyl-CoA
Step 1 of 1: acetyl-CoA carboxytransferase (EC 2.1.3.15). Genes: accA (EZJ19_03075, A0A4R1BKT0), accD (EZJ19_02245, A0A4R1BMA5)
  N(6)-carboxybiotinyl-L-lysyl-[protein] + acetyl-CoA = N(6)-biotinyl-L-lysyl-[protein] + malonyl-CoA [RHEA:54728]

Not placed at a step:
Other members. Genes: EZJ19_06570 (A0A4R1BEH8)

Pathway: malonyl-CoA biosynthesis (lipid metabolism) in Parasulfuritortus cantonensis.
